Leucine Biosynthesis (SMP0644275)

Organism: Bacteroides xylanisolvens XB1A
Category: Metabolite Pathway / Metabolic
Propagated by homology from SMP0000831

Summary
Leucine biosynthesis involves a five-step conversion process starting with the valine precursor 2-keto-isovalerate interacting with acetyl-CoA and water through a 2-isopropylmalate synthase resulting in Coenzyme A, hydrogen Ion and 2-isopropylmalic acid. The latter compound reacts with isopropylmalate isomerase which dehydrates the compound resulting in a Isopropylmaleate. This compound reacts with water through a isopropylmalate isomerase resulting in 3-isopropylmalate. This compound interacts with a NAD-driven D-malate / 3-isopropylmalate dehydrogenase results in 2-isopropyl-3-oxosuccinate. This compound interacts spontaneously with hydrogen resulting in the release of carbon dioxide and ketoleucine. Ketoleucine interacts in a reversible reaction with L-glutamic acid through a branched-chain amino-acid aminotransferase resulting in Oxoglutaric acid and L-leucine. L-leucine can then be exported outside the cytoplasm through a transporter: L-amino acid efflux transporter. In the final step, ketoleucine can be catalyzed to form L-leucine by branched-chain amino-acid aminotransferase (IlvE) and tyrosine aminotransferase (TryB). L-Glutamic acid can also be transformed into oxoglutaric acid by these two enzymes. Tyrosine aminotransferase can be suppressed by lecuine, and inhibited by 2-keto-isovarlerate and its end product, tyrosine. 2-ketoisocaproate can not be introduced if 2-keto-isovarlerate inhibit TyrB and IlvE is absent.

Reactions among these elements
1. 3-Isopropylmalate + NAD => NADH + Hydrogen Ion + 2-Isopropyl-3-oxosuccinate; catalyst: 3-isopropylmalate dehydrogenase
2. 2-Isopropyl-3-oxosuccinate + Hydrogen Ion => Carbon dioxide + Ketoleucine
3. 3-Methyl-2-oxovaleric acid + Water + Acetyl-CoA => Coenzyme A + Hydrogen Ion + 2-Isopropylmalic acid; catalyst: 2-isopropylmalate synthase

Compounds and other labels in the diagram
2-Isopropyl-3-oxosuccinate; 2-Isopropylmalic acid; 3-Isopropylmalate; 3-isopropylmalate dehydratase; 3-isopropylmalate dehydrogenase ; 3-Methyl-2-oxovaleric acid; Acetyl-CoA; Isopropylmaleate; Ketoleucine; L-Glutamic acid; L-Leucine; NAD; NADH; Oxoglutaric acid